Selenocysteinyl-tRNA(Sec) biosynthesis in Mycobacterium nonchromogenicum

Class: Aminoacyl-tRNA biosynthesis. Proteins placed by automatic annotation (unreviewed entries).

Sub-pathway: L-seryl-tRNA(Sec) from L-serine and tRNA(Sec)
Step 1 of 1: serine--tRNA ligase (EC 6.1.1.11). Genes: serS (AWC18_02555, A0A1X1ZNH8)
  tRNA(Ser) + L-serine + ATP = L-seryl-tRNA(Ser) + AMP + diphosphate + H(+) [RHEA:12292]
  tRNA(Sec) + L-serine + ATP = L-seryl-tRNA(Sec) + AMP + diphosphate + H(+) [RHEA:42580]

Sub-pathway: selenocysteinyl-tRNA(Sec) from L-seryl-tRNA(Sec) (bacterial route)
Step 1 of 1: L-seryl-tRNA(Sec) selenium transferase (EC 2.9.1.1). Genes: selA (AWC18_12920, A0A1X1Z8L9)
  L-seryl-tRNA(Sec) + selenophosphate + H(+) = L-selenocysteinyl-tRNA(Sec) + phosphate [RHEA:22728]
